Target: LYNX1
Organism: Homo sapiens
Evidence: text mining, prediction, high-throughput screens or automatic expansion of pathway diagrams; not curated as such by hand
Identifier: P0DP58
Protein name: Ly-6/neurotoxin-like protein 1

Text-mined or predicted regulation:
Transcription factors without a cited paper, each regulates transcription of LYNX1: CEBPA, CTCF, E2F1, E2F4, EGR1, ESR1, FOXA1, HNF4A, TFAP2C [PAZAR, DoRothEA confidence D]; SP1 [ENCODE-proximal]

Intercellular roles and location: cell surface, intracellular, plasma membrane, receptor regulator, transmembrane, transmembrane predicted